Peptidoglycan biosynthesis in Corynebacterium crudilactis

Class: Cell wall biogenesis. Proteins placed by automatic annotation (unreviewed entries).

Member: D-alanine--D-alanine ligase (EC 6.3.2.4). Genes: ddl (ccrud_06445, A0A172QT92)
  2 D-alanine + ATP = D-alanyl-D-alanine + ADP + phosphate + H(+) [RHEA:11224]
Member: UDP-N-acetylmuramate dehydrogenase (EC 1.3.1.98). Genes: murB (ccrud_02095, A0A172QR16)
  UDP-N-acetyl-alpha-D-muramate + NADP(+) = UDP-N-acetyl-3-O-(1-carboxyvinyl)-alpha-D-glucosamine + NADPH + H(+) [RHEA:12248]
Member: glutamate racemase (EC 5.1.1.3). Genes: murI (ccrud_11270, A0A172QVQ4)
  L-glutamate = D-glutamate [RHEA:12813]
Member: UDP-N-acetylmuramoyl-L-alanine--D-glutamate ligase (EC 6.3.2.9). Genes: murD (ccrud_09460, A0A172QUN1)
  UDP-N-acetyl-alpha-D-muramoyl-L-alanine + D-glutamate + ATP = UDP-N-acetyl-alpha-D-muramoyl-L-alanyl-D-glutamate + ADP + phosphate + H(+) [RHEA:16429]
Member: UDP-N-acetylglucosamine 1-carboxyvinyltransferase (EC 2.5.1.7). Genes: murA (ccrud_11500, A0A172QVU5)
  phosphoenolpyruvate + UDP-N-acetyl-alpha-D-glucosamine = UDP-N-acetyl-3-O-(1-carboxyvinyl)-alpha-D-glucosamine + phosphate [RHEA:18681]
Member: UDP-N-acetylmuramate--L-alanine ligase (EC 6.3.2.8). Genes: murC (ccrud_09445, A0A172QXD6)
  UDP-N-acetyl-alpha-D-muramate + L-alanine + ATP = UDP-N-acetyl-alpha-D-muramoyl-L-alanine + ADP + phosphate + H(+) [RHEA:23372]
Member: UDP-N-acetylmuramoyl-L-alanyl-D-glutamate--2,6-diaminopimelate ligase (EC 6.3.2.13). Genes: murE (ccrud_09475, A0A172QUM6)
  UDP-N-acetyl-alpha-D-muramoyl-L-alanyl-D-glutamate + meso-2,6-diaminopimelate + ATP = UDP-N-acetyl-alpha-D-muramoyl-L-alanyl-gamma-D-glutamyl-meso-2,6-diaminopimelate + ADP + phosphate + H(+) [RHEA:23676]
Member: peptidoglycan glycosyltransferase (EC 2.4.99.28). Genes: ccrud_09455 (A0A172QUM9)
  [GlcNAc-(1->4)-Mur2Ac(oyl-L-Ala-gamma-D-Glu-L-Lys-D-Ala-D-Ala)](n)-di-trans,octa-cis-undecaprenyl diphosphate + beta-D-GlcNAc-(1->4)-Mur2Ac(oyl-L-Ala-gamma-D-Glu-L-Lys-D-Ala-D-Ala)-di-trans,octa-cis-undecaprenyl diphosphate = [GlcNAc-(1->4)-Mur2Ac(oyl-L-Ala-gamma-D-Glu-L-Lys-D-Ala-D-Ala)](n+1)-di-trans,octa-cis-undecaprenyl diphosphate + di-trans,octa-cis-undecaprenyl diphosphate + H(+) [RHEA:23708]
Member: UDP-N-acetylmuramoyl-tripeptide--D-alanyl-D-alanine ligase (EC 6.3.2.10). Genes: murF (ccrud_09470, A0A172QUQ8)
  D-alanyl-D-alanine + UDP-N-acetyl-alpha-D-muramoyl-L-alanyl-gamma-D-glutamyl-meso-2,6-diaminopimelate + ATP = UDP-N-acetyl-alpha-D-muramoyl-L-alanyl-gamma-D-glutamyl-meso-2,6-diaminopimeloyl-D-alanyl-D-alanine + ADP + phosphate + H(+) [RHEA:28374]
Member: phospho-N-acetylmuramoyl-pentapeptide-transferase (EC 2.7.8.13). Genes: mraY (ccrud_09465, A0A172QUM3)
  UDP-N-acetyl-alpha-D-muramoyl-L-alanyl-gamma-D-glutamyl-meso-2,6-diaminopimeloyl-D-alanyl-D-alanine + di-trans,octa-cis-undecaprenyl phosphate = di-trans,octa-cis-undecaprenyl diphospho-N-acetyl-alpha-D-muramoyl-L-alanyl-D-glutamyl-meso-2,6-diaminopimeloyl-D-alanyl-D-alanine + UMP [RHEA:28386]
Member: undecaprenyldiphospho-muramoylpentapeptide beta-N-acetylglucosaminyltransferase (EC 2.4.1.227). Genes: murG (ccrud_09450, A0A172QUN3)
  di-trans,octa-cis-undecaprenyl diphospho-N-acetyl-alpha-D-muramoyl-L-alanyl-D-glutamyl-meso-2,6-diaminopimeloyl-D-alanyl-D-alanine + UDP-N-acetyl-alpha-D-glucosamine = di-trans,octa-cis-undecaprenyl diphospho-[N-acetyl-alpha-D-glucosaminyl-(1->4)]-N-acetyl-alpha-D-muramoyl-L-alanyl-D-glutamyl-meso-2,6-diaminopimeloyl-D-alanyl-D-alanine + UDP + H(+) [RHEA:31227]
Member: lipid II isoglutaminyl synthase (glutamine-hydrolyzing) (EC 6.3.5.13); glutaminase (EC 3.5.1.2). Genes: gatD (ccrud_01305, A0A172QQL0)
  beta-D-GlcNAc-(1->4)-Mur2Ac(oyl-L-Ala-gamma-D-Glu-L-Lys-D-Ala-D-Ala)-di-trans,octa-cis-undecaprenyl diphosphate + L-glutamine + ATP + H2O = beta-D-GlcNAc-(1->4)-Mur2Ac(oyl-L-Ala-D-isoglutaminyl-L-Lys-D-Ala-D-Ala)-di-trans,octa-cis-undecaprenyl diphosphate + L-glutamate + ADP + phosphate + H(+) [RHEA:57928]
  L-glutamine + H2O = L-glutamate + NH4(+) [RHEA:15889]
Member: lipid II isoglutaminyl synthase (glutamine-hydrolyzing) (EC 6.3.5.13). Genes: murT (ccrud_01310, A0A172QQL8)
  beta-D-GlcNAc-(1->4)-Mur2Ac(oyl-L-Ala-gamma-D-Glu-L-Lys-D-Ala-D-Ala)-di-trans,octa-cis-undecaprenyl diphosphate + L-glutamine + ATP + H2O = beta-D-GlcNAc-(1->4)-Mur2Ac(oyl-L-Ala-D-isoglutaminyl-L-Lys-D-Ala-D-Ala)-di-trans,octa-cis-undecaprenyl diphosphate + L-glutamate + ADP + phosphate + H(+) [RHEA:57928]
  beta-D-GlcNAc-(1->4)-Mur2Ac(oyl-L-Ala-gamma-D-Glu-L-Lys-D-Ala-D-Ala)-di-trans,octa-cis-undecaprenyl diphosphate + ATP = beta-D-GlcNAc-(1->4)-Mur2Ac(oyl-L-Ala-gamma-D-O-P-Glu-L-Lys-D-Ala-D-Ala)-di-trans,octa-cis-undecaprenyl diphosphate + ADP [RHEA:59488]
  beta-D-GlcNAc-(1->4)-Mur2Ac(oyl-L-Ala-gamma-D-O-P-Glu-L-Lys-D-Ala-D-Ala)-di-trans,octa-cis-undecaprenyl diphosphate + NH4(+) = beta-D-GlcNAc-(1->4)-Mur2Ac(oyl-L-Ala-D-isoglutaminyl-L-Lys-D-Ala-D-Ala)-di-trans,octa-cis-undecaprenyl diphosphate + phosphate + H(+) [RHEA:57932]
Other members. Genes: ccrud_02845 (A0A172QRF0), ccrud_11110 (A0A172QXM2)
